Starch and sucrose metabolism in Bradyrhizobium sp. S23321
Subsystem of Path2Models BMID000000141556, a genome-scale metabolic model of Bradyrhizobium sp. S23321. It holds 24 reactions and 29 genes.
The model assigns no subsystems; reactions are grouped by the KEGG pathway of their KEGG reaction, so a group may be only a fragment of its pathway. Arrows are two-way because the pipeline did not curate directions.

- beta-D-fructofuranose 6-phosphate(2-) <-> alpha-D-glucose 6-phosphate(2-) in the intracellular. alpha-D-Glucose 6-phosphate ketol-isomerase (EC 5.3.1.9), encoded by S23_15550. KEGG R02740.
- alpha-D-glucose 6-phosphate(2-) <-> alpha-D-glucose 1-phosphate(2-) in the intracellular. alpha-D-Glucose 1-phosphate 1,6-phosphomutase (EC 5.4.2.10, 5.4.2.2, 5.4.2.5, 5.4.2.6, 5.4.2.8), encoded by S23_56190 or S23_66610. KEGG R00959.
- H(+) + diphosphate(3-) + UDP-D-glucose(2-) <-> H(+) + UTP (3-) + alpha-D-glucose 1-phosphate(2-) in the intracellular. UTP:alpha-D-glucose-1-phosphate uridylyltransferase (EC 2.7.7.9), encoded by S23_10690. KEGG R00289.
- H2O + UDP-D-glucose(2-) <-> 2 H(+) + UMP(2-) + alpha-D-glucose 1-phosphate(2-) in the intracellular. UDP-glucose glucophosphohydrolase (EC 3.6.1.45, 3.6.1.8, 3.6.1.9), encoded by S23_36880. KEGG R00287.
- H(+) + diphosphate(3-) + CDP-D-glucose(2-) <-> H(+) + CTP(3-) + alpha-D-glucose 1-phosphate(2-) in the intracellular. CTP:alpha-D-glucose-1-phosphate cytidylyltransferase (EC 2.7.7.33), encoded by S23_22460. KEGG R00956.
- H(+) + ATP + alpha-D-glucose 1-phosphate(2-) <-> diphosphate(3-) + ADP-D-glucose in the intracellular. ATP:alpha-D-glucose-1-phosphate adenylyltransferase (EC 2.7.7.27), encoded by S23_18760. KEGG R00948.
- linear maltodextrin + ADP <-> ADP-D-glucose + linear maltodextrin in the intracellular. ADP-glucose:1,4-alpha-D-glucan 4-alpha-D-glucosyltransferase (EC 2.4.1.21), encoded by S23_18750 or S23_52210. KEGG R02421, R06049.
- linear maltodextrin <-> starch in the intracellular. 1,4-alpha-D-Glucan:1,4-alpha-D-glucan 6-alpha-D-(1,4-alpha-D-glucano)-transferase (EC 2.4.1.18), encoded by S23_15450. KEGG R02110, R06186.
- starch <-> starch + H2O in the intracellular. 1,4-alpha-D-Glucan glucanohydrolase (EC 3.2.1.1), encoded by S23_15460 or S23_69070. KEGG R02108, R06209.
- linear maltodextrin + alpha-D-glucose 1-phosphate(2-) <-> starch + phosphate in the intracellular. 1,4-alpha-D-Glucan:orthophosphate alpha-D-glucosyltransferase (EC 2.4.1.1), encoded by S23_07670. KEGG R02111, R06185.
- alpha,alpha-trehalose <-> starch in the intracellular. R09995, encoded by S23_15420 or S23_15430 or S23_15440 or S23_50600. KEGG R09995.
- maltose <-> D-glucopyranose + linear maltodextrin in the intracellular. 1,4-alpha-D-Glucan:1,4-alpha-D-glucan 4-alpha-D-glycosyltransferase (EC 2.4.1.25), encoded by S23_15480 or S23_69080. KEGG R05196, R06069.
- linear maltodextrin + phosphate <-> alpha-maltose 1-phosphate + linear maltodextrin in the intracellular. alpha-maltose 1-phosphate:(1->4)-alpha-D-glucan 4-alpha-D-maltosyltransferase (EC 2.4.99.16), encoded by S23_15470. KEGG R09994.
- H(+) + alpha-D-glucose 6-phosphate(2-) + ADP <-> ATP + alpha-D-glucose in the intracellular. ATP:alpha-D-glucose 6-phosphotransferase (EC 2.7.1.1, 2.7.1.2), encoded by S23_35620. KEGG R01786.
- sucrose + H2O <-> beta-D-fructofuranose + alpha-D-glucose in the intracellular. sucrose alpha-glucohydrolase (EC 3.2.1.20, 3.2.1.21, 3.2.1.22, 3.2.1.26, 3.2.1.48), encoded by S23_69080. KEGG R00802, R06088.
- maltose + H2O <-> 2 alpha-D-glucose in the intracellular. maltose glucohydrolase (EC 3.2.1.20), encoded by S23_69080 or S23_15480. KEGG R00028, R06084.
- H2O + alpha-D-glucose 6-phosphate(2-) <-> phosphate + alpha-D-glucose in the intracellular. alpha-D-Glucose 6-phosphate phosphohydrolase (EC 3.1.3.9), encoded by S23_35620. KEGG R01788.
- H(+) + ADP + beta-D-fructofuranose 6-phosphate(2-) <-> beta-D-fructofuranose + ATP in the intracellular. ATP:D-fructose 6-phosphotransferase (EC 2.7.1.1, 2.7.1.4), encoded by S23_47710. KEGG R00760, R00867.
- H(+) + UDP + alpha,alpha-trehalose 6-phosphate(2-) <-> alpha-D-glucose 6-phosphate(2-) + UDP-D-glucose(2-) in the intracellular. UDPglucose:D-glucose-6-phosphate 1-alpha-D-glucosyltransferase (EC 2.4.1.15), encoded by S23_05080. KEGG R02737, R06226.
- H2O + UDP-D-glucose(2-) + 2 NAD(+) <-> 3 H(+) + 2 NADH(2-) + UDP-alpha-D-glucuronate(3-) in the intracellular. UDP-glucose:NAD+ 6-oxidoreductase (EC 1.1.1.22), encoded by S23_56400 or S23_66640. KEGG R00286.
- UDP-alpha-D-galacturonate <-> UDP-alpha-D-glucuronate(3-) in the intracellular. UDP-glucuronate 4-epimerase (EC 5.1.3.6), encoded by S23_23350 or S23_56420. KEGG R01385.
- H2O + alpha,alpha-trehalose 6-phosphate(2-) <-> alpha,alpha-trehalose + phosphate in the intracellular. Trehalose-6-phosphate phosphohydrolase (EC 3.1.3.12), encoded by S23_05070. KEGG R02778, R06228.
- alpha,alpha-trehalose <-> maltose in the intracellular. Maltose alpha-D-glucosylmutase (EC 5.4.99.16, 5.4.99.6), encoded by S23_15460 or S23_69070. KEGG R01557, R06218.
- H2O + Cellulose <-> cellobiose + Cellulose in the intracellular. 1,4-(1,3;1,4)-beta-D-Glucan 4-glucanohydrolase (EC 3.2.1.4, 3.2.1.91), encoded by S23_66150. KEGG R02886.

Genes: S23_15550, S23_56190, S23_66610, S23_35620, S23_10690, S23_56400, S23_66640, S23_47710, S23_36880, S23_69080, S23_66150, S23_22460, S23_23350, S23_56420, S23_05080, S23_18760, S23_15450, S23_05070, S23_15460, S23_69070, S23_15480, S23_07670, S23_18750, S23_52210, S23_15470, S23_15420, S23_15430, S23_15440, S23_50600